Organism: Salvia bowleyana
Source: MapMan bin assignment (PLAZA 5.0)

Genes assigned to this bin (11):
SalBow1G7436 SalBow2G0734 SalBow2G0774 SalBow3G0830 SalBow4G0669 SalBow4G2589 SalBow5G1415 SalBow5G3650 SalBow6G0637 SalBow6G2999 SalBow6G7025

MapMan bin: Solute transport > primary active transport > P-type ATPase superfamily > P2 family > P2B-type calcium cation-transporting ATPase (ACA)
Identifier: 24.1.2.2.2
Parent bin: Solute transport > primary active transport > P-type ATPase superfamily > P2 family
